Carbohydrate metabolism

Organism: Cucumis melo
Source: Plant Reactome R-CML-2883407; GO: carbohydrate metabolic process (GO:0005975)

Inferred computationally, by protein orthology, from the curated rice pathway; names of forms and residue numbers follow that pathway's proteins.

Parent pathway: Metabolism and regulation
Child pathways:
- CMP-KDO biosynthesis II (from D-arabinose 5-phosphate)
- Cytosolic glycolysis
- Plastid glycolysis
- Calvin cycle
- Dolichyl-diphosphooligosaccharide biosynthesis
- Cellulose biosynthesis
- Starch biosynthesis
- Sucrose biosynthesis
- GDP-D-rhamnose biosynthesis
- GDP-L-fucose biosynthesis I (from GDP-D-mannose)
- GDP-mannose metabolism
- Peptidoglycan biosynthesis I
- UDP-D-glucuronate biosynthesis (from myo-inositol)
- UDP-D-xylose biosynthesis
- UDP-L-arabinose biosynthesis and transport
- UDP-D-apiose biosynthesis
- Fructan biosynthesis
- Galactose degradation II
- Glycerol degradation I
- Mannose degradation
- Trehalose biosynthesis I
- Trehalose degradation II
- Xylan biosynthesis
- Xyloglucan biosynthesis
- Xylogalacturonan biosynthesis
- Xylose degradation

Genes (sub-pathways included) (142): INV2, LOC103482717, LOC103482842, LOC103483360, LOC103483363, LOC103483495, LOC103483982, LOC103484230, LOC103484286, LOC103484598, LOC103484867, LOC103485270, LOC103485386, LOC103486245, LOC103486462, LOC103486577, LOC103486585, LOC103486711, LOC103486994, LOC103487319, LOC103487408, LOC103487410, LOC103487595, LOC103487894, LOC103487962, LOC103488137, LOC103488221, LOC103488303, LOC103488477, LOC103489022, LOC103489119, LOC103489147, LOC103489286, LOC103489339, LOC103489356, LOC103489833, LOC103490175, LOC103490917, LOC103491155, LOC103491694, LOC103492014, LOC103492189, LOC103492555, LOC103492696, LOC103492904, LOC103493104, LOC103493184, LOC103493208, LOC103493332, LOC103493500, LOC103493529, LOC103493920, LOC103494030, LOC103494188, LOC103494748, LOC103494755, LOC103494919, LOC103495738, LOC103495934, LOC103496445, LOC103496801, LOC103496894, LOC103496951, LOC103497169, LOC103497295, LOC103497308, LOC103497941, LOC103497985, LOC103498117, LOC103498916, LOC103499817, LOC103499924, LOC103500858, LOC103501411, LOC103501600, LOC103502420, LOC103502521, LOC103502563, LOC103502624, LOC103503248, LOC103503627, LOC103503733, LOC103503818, LOC103504543, LOC103504550, LOC103504567, MELO3C000841.2, MELO3C001956.2, MELO3C001998.2, MELO3C002343.2, MELO3C002672.2, MELO3C002694.2, MELO3C003459.2, MELO3C003689.2, MELO3C003755.2, MELO3C003812.2, MELO3C003916.2, MELO3C004467.2, MELO3C004609.2, MELO3C005333.2, MELO3C005396.2, MELO3C005458.2, MELO3C005560.2, MELO3C005683.2, MELO3C005751.2, MELO3C005795.2, MELO3C006552.2, MELO3C006726.2, MELO3C007155.2, MELO3C008202.2, MELO3C008219.2, MELO3C008272.2, MELO3C008879.2, MELO3C012604.2, MELO3C013014.2, MELO3C013141.2, MELO3C013319.2, MELO3C014574.2, MELO3C015430.2, MELO3C015552.2, MELO3C016188.2, MELO3C017044.2, MELO3C017191.2, MELO3C017931.2, MELO3C018610.2, MELO3C019634.2, MELO3C019781.2, MELO3C019799.2, MELO3C020244.2, MELO3C021813.2, MELO3C022137.2, MELO3C022495.2, MELO3C023114.2, MELO3C023310.2, MELO3C024175.2, MELO3C025101.2, MELO3C025149.2, MELO3C025673.2, MELO3C025916.2, MELO3C026722.2, MELO3C034031.2, USP